Ubiquinone biosynthesis in Myotis davidii

Class: Cofactor biosynthesis. Proteins placed by automatic annotation (unreviewed entries).

Member: 4-hydroxybenzoate polyprenyltransferase (EC 2.5.1.39). Genes: MDA_GLEAN10024378 (L5LPL1)
  all-trans-decaprenyl diphosphate + 4-hydroxybenzoate = 4-hydroxy-3-(all-trans-decaprenyl)benzoate + diphosphate [RHEA:44564]
  menadiol + (2E,6E,10E)-geranylgeranyl diphosphate = menaquinol-4 + diphosphate [RHEA:74083]
Member: 2-methoxy-6-polyprenyl-1,4-benzoquinol methylase (EC 2.1.1.201). Genes: COQ5 (MDA_GLEAN10018087, L5LFV3)
  2-methoxy-6-(all-trans-decaprenyl)benzene-1,4-diol + S-adenosyl-L-methionine = 5-methoxy-2-methyl-3-(all-trans-decaprenyl)benzene-1,4-diol + S-adenosyl-L-homocysteine + H(+) [RHEA:44764]
Member: 3-demethoxyubiquinol 3-hydroxylase (EC 1.14.99.60). Genes: COQ7 (MDA_GLEAN10008047, L5MCA8)
  a 5-methoxy-2-methyl-3-(all-trans-polyprenyl)benzene-1,4-diol + AH2 + O2 = a 3-demethylubiquinol + A + H2O [RHEA:50908]
Member: 4-hydroxy-3-methoxy-5-polyprenylbenzoate decarboxylase (EC 4.1.1.130). Genes: COQ4 (MDA_GLEAN10019295, L5LJQ0)
  4-hydroxy-3-methoxy-5-(all-trans-decaprenyl)benzoate + H(+) = 2-methoxy-6-(all-trans-decaprenyl)phenol + CO2 [RHEA:81275]
Other members. Genes: MDA_GLEAN10010489 (L5MCD5), MDA_GLEAN10014267 (L5MJI8)
